L-cysteine biosynthesis in Acetitomaculum ruminis DSM 5522

Class: Amino-acid biosynthesis. Proteins placed by automatic annotation (unreviewed entries).

Sub-pathway: L-cysteine from L-serine
Step 1 of 2: serine O-acetyltransferase (EC 2.3.1.30). Genes: SAMN05216249_10488 (A0A1I0WHL1)
  L-serine + acetyl-CoA = O-acetyl-L-serine + CoA [RHEA:24560]
Step 2 of 2: cysteine synthase (EC 2.5.1.47). Genes: SAMN05216249_11631 (A0A1I0ZLL9)
  O-acetyl-L-serine + hydrogen sulfide = L-cysteine + acetate [RHEA:14829]
